Phospholipase D signaling pathway - Pipistrellus kuhlii (Kuhl's pipistrelle)
KEGG pathway pkl04072
Organism: Pipistrellus kuhlii (Kuhl's pipistrelle) (Eukaryotes > Animals > Mammals > Chiroptera)
Projected from a reference pathway through KEGG orthologs, so not all of it need apply to this organism.
Class: Environmental Information Processing > Signal transduction

Interactions and regulation (reference wiring, genes placed by orthology)
  Key: -> activation, -| inhibition, => induced expression, =| repressed expression, --- binding, -+- dissociation, ..> indirect effect, -/- lost interaction, ... state change.
  EGF -> EGFR group (EGFR, PDGFRA, PDGFRB, KIT, INSR)
  EGFR group -> GRB2; SHC1 group (SHC1, SHC2, SHC3, SHC4); GAB1/GAB2; PTPN11; PIK3CB group (PIK3CB, PIK3CA, PIK3CD, PIK3R1, PIK3R2, 118722550 [PIK3R1_2_3])
  SHC1 group -> SOS1/SOS2
  SOS1/SOS2 -> HRAS group (HRAS, KRAS, NRAS, MRAS, RRAS, RRAS2, 118709729 [RRAS2])
  HRAS group -> RALGDS
  RALGDS -> RALA/RALB/118718517 [RALB]
  RALA/RALB/118718517 [RALB] -> PLD1/PLD2
  PLD1/PLD2 -> Phosphatidate
  Phosphatidate -> MTOR; SPHK1/SPHK2; RAF1/118731837 [RAF1]; PIP5K1B/PIP5K1A/PIP5K1C
  RAF1/118731837 [RAF1] -> MAP2K1/MAP2K2 (phosphorylation)
  MAP2K1/MAP2K2 -> MAPK3/MAPK1 (phosphorylation)
  SPHK1/SPHK2 -> Sphingosine 1-phosphate
  PIP5K1B/PIP5K1A/PIP5K1C -> 1-Phosphatidyl-D-myo-inositol 4,5-bisphosphate
  1-Phosphatidyl-D-myo-inositol 4,5-bisphosphate -> PLD1/PLD2
  GRB2 -> SOS1/SOS2
  PTPN11 -> SOS1/SOS2
  GAB1/GAB2 -> SOS1/SOS2
  PIK3CB group -> Phosphatidylinositol-3,4,5-trisphosphate
  Phosphatidylinositol-3,4,5-trisphosphate -> AKT2/AKT1/AKT3; ARF6/118705104 [ARF1_2]/118705106 [ARF1_2]; RHOA/118703292 [RHOA]/118715172 [RHOA]
  AKT2/AKT1/AKT3 -| TSC1/TSC2 (phosphorylation)
  TSC1/TSC2 -| RHEB
  RHEB -> MTOR
  RHOA/118703292 [RHOA]/118715172 [RHOA] -> PLD1/PLD2
  ARF6/118705104 [ARF1_2]/118705106 [ARF1_2] -> PLD1/PLD2
  PDGFA group (PDGFA, PDGFB, PDGFC, PDGFD) -> EGFR group
  KITLG -> EGFR group
  INS -> EGFR group
  PLCG1/PLCG2 -> D-myo-Inositol 1,4,5-trisphosphate; Diacylglycerol
  Diacylglycerol -> PRKCA
  PRKCA -> PLD1/PLD2
  F2 -> AGTR1 group (AGTR1, F2R, GRM1, GRM2, GRM3, GRM4, GRM5, GRM6, GRM7, GRM8, AVPR1A, AVPR1B, AVPR2, LPAR1, LPAR2, LPAR3, LPAR4, LPAR5, LPAR6, PTGFR, CXCR2, 118709185 [CXCR1])
  AGTR1 group -> PLCB3 group (PLCB3, PLCB4, PLCB1, PLCB2) (indirect effect)
  AGTR1 group -> GNA12; GNA13; 118708733 [GNAS]/118708738 [GNAS]
  GNA12 -> PTK2B
  PTK2B -> RHOA/118703292 [RHOA]/118715172 [RHOA]
  PLCB3 group -> Diacylglycerol
  118708733 [GNAS]/118708738 [GNAS] -> ADCY1 group (ADCY1, ADCY2, ADCY3, ADCY4, ADCY5, ADCY6, ADCY7, ADCY8, ADCY9)
  ADCY1 group -> 3',5'-Cyclic AMP
  3',5'-Cyclic AMP -> RAPGEF3/RAPGEF4
  RAPGEF3/RAPGEF4 -> RRAS/RRAS2/118709729 [RRAS2]
  RRAS/RRAS2/118709729 [RRAS2] -> PLD1/PLD2
  GNA13 -> PIK3CG/PIK3R5/PIK3R6
  PIK3CG/PIK3R5/PIK3R6 -> Phosphatidylinositol-3,4,5-trisphosphate
  Phosphatidylinositol-3,4,5-trisphosphate -> CYTH1 group (CYTH1, CYTH3, CYTH2, CYTH4)
  CYTH1 group -> 118705104 [ARF1_2]/118705106 [ARF1_2]
  118705104 [ARF1_2]/118705106 [ARF1_2] -> PLD1/PLD2
  AGT -> AGTR1 group
  FCER1A/MS4A2/FCER1G -> FYN; SYK
  FYN -> GAB2 (phosphorylation)
  GAB2 -> PIK3CB group
  SYK -> GAB2 (phosphorylation)
  AVP -> AGTR1 group
  Prostaglandin F2alpha -> AGTR1 group
  1-Acyl-sn-glycerol 3-phosphate -> AGTR1 group
  L-Glutamate -> AGTR1 group
  CXCL8 -> AGTR1 group

Genes
  PIP5K1B (118716514): phosphatidylinositol 4-phosphate 5-kinase type-1 beta isoform X1 [K00889; EC 2.7.1.68]
  PIP5K1A (118727220): phosphatidylinositol 4-phosphate 5-kinase type-1 alpha isoform X1 [K00889; EC 2.7.1.68]
  PIP5K1C (118731339): phosphatidylinositol 4-phosphate 5-kinase type-1 gamma isoform X1 [K00889; EC 2.7.1.68]
  DGKD (118709336): diacylglycerol kinase delta isoform X1 [K00901; EC 2.7.1.107]
  DGKZ (118713109): diacylglycerol kinase zeta isoform X1 [K00901; EC 2.7.1.107]
  DGKI (118713451): diacylglycerol kinase iota isoform X1 [K00901; EC 2.7.1.107]
  DGKB (118714239): diacylglycerol kinase beta [K00901; EC 2.7.1.107]
  DGKG (118723248): diacylglycerol kinase gamma isoform X1 [K00901; EC 2.7.1.107]
  DGKE (118728034): diacylglycerol kinase epsilon isoform X1 [K00901; EC 2.7.1.107]
  DGKA (118728257): diacylglycerol kinase alpha isoform X1 [K00901; EC 2.7.1.107]
  DGKH (118728410): diacylglycerol kinase eta isoform X1 [K00901; EC 2.7.1.107]
  DGKK (118731700): diacylglycerol kinase kappa [K00901; EC 2.7.1.107]
  PIK3CB (118715291): phosphatidylinositol 4,5-bisphosphate 3-kinase catalytic subunit beta isoform isoform X1 [K00922; EC 2.7.1.153]
  PIK3CA (118722506): phosphatidylinositol 4,5-bisphosphate 3-kinase catalytic subunit alpha isoform isoform X1 [K00922; EC 2.7.1.153]
  PIK3CD (118731984): phosphatidylinositol 4,5-bisphosphate 3-kinase catalytic subunit delta isoform isoform X1 [K00922; EC 2.7.1.153]
  PLPP1 (118702798): phospholipid phosphatase 1 isoform X1 [K01080; EC 3.1.3.4, 3.1.3.113, 3.1.3.114, 3.1.3.115]
  PLPP2 (118710854): phospholipid phosphatase 2 [K01080; EC 3.1.3.4, 3.1.3.113, 3.1.3.114, 3.1.3.115]
  PLPP3 (118724935): phospholipid phosphatase 3 [K01080; EC 3.1.3.4, 3.1.3.113, 3.1.3.114, 3.1.3.115]
  PLD1 (118722696): phospholipase D1 isoform X1 [K01115; EC 3.1.4.4]
  PLD2 (118727000): phospholipase D2 isoform X1 [K01115; EC 3.1.4.4]
  PLCG1 (118708113): 1-phosphatidylinositol 4,5-bisphosphate phosphodiesterase gamma-1 isoform X1 [K01116; EC 3.1.4.11]
  F2 (118712792): prothrombin [K01313; EC 3.4.21.5]
  DNM1 (118706664): dynamin-1 isoform X1 [K01528; EC 3.6.5.5]
  DNM3 (118721293): dynamin-3 isoform X1 [K01528; EC 3.6.5.5]
  PIK3R1 (118703803): phosphatidylinositol 3-kinase regulatory subunit alpha isoform X1 [K02649]
  118722550: phosphatidylinositol 3-kinase regulatory subunit gamma [K02649]
  PIK3R2 (118725879): phosphatidylinositol 3-kinase regulatory subunit beta isoform X1 [K02649]
  PRKCA (118726595): protein kinase C alpha type isoform X1 [K02677; EC 2.7.11.13]
  HRAS (118717957): GTPase HRas [K02833]
  SOS1 (118717255): son of sevenless homolog 1 isoform X1 [K03099]
  SOS2 (118718513): son of sevenless homolog 2 isoform X1 [K03099]
  F2R (118703340): coagulation factor II (thrombin) receptor [K03914]
  AGTR1 (118722865): type-1 angiotensin II receptor [K04166]
  118709185: C-X-C chemokine receptor type 1 [K04175]
  AVPR1A (118730086): arginine vasopressin receptor 1A [K04226]
  AVPR1B (118721724): arginine vasopressin receptor 1B [K04227]
  AVPR2 (118714690): arginine vasopressin receptor 2 [K04228]
  PTGFR (118723909): prostaglandin F receptor [K04262]
  LPAR6 (118728589): lysophosphatidic acid receptor 6 [K04273]
  LPAR4 (118719954): lysophosphatidic acid receptor 4 [K04275]
  LPAR1 (118716174): lysophosphatidic acid receptor 1 [K04289]
  LPAR2 (118726096): lysophosphatidic acid receptor 2 [K04291]
  LPAR3 (118723502): lysophosphatidic acid receptor 3 [K04294]
  GNA12 (118711380): guanine nucleotide-binding protein subunit alpha-12 isoform X1 [K04346]
  RAPGEF4 (118709358): Rap guanine nucleotide exchange factor 4 [K04351]
  EGF (118702736): pro-epidermal growth factor [K04357]
  PDGFA (118715966): platelet-derived growth factor subunit A isoform X1 [K04359]
  EGFR (118727800): epidermal growth factor receptor [K04361; EC 2.7.10.1]
  PDGFRA (118706667): platelet-derived growth factor receptor alpha isoform X1 [K04363; EC 2.7.10.1]
  GRB2 (118704441): growth factor receptor-bound protein 2 isoform X1 [K04364]
  RAF1 (118715231): RAF proto-oncogene serine/threonine-protein kinase isoform X1 [K04366; EC 2.7.11.1]
  118731837: LOW QUALITY PROTEIN: RAF proto-oncogene serine/threonine-protein kinase-like [K04366; EC 2.7.11.1]
  MAP2K1 (118719104): dual specificity mitogen-activated protein kinase kinase 1 isoform X1 [K04368; EC 2.7.12.2]
  MAP2K2 (118731359): dual specificity mitogen-activated protein kinase kinase 2 isoform X1 [K04369; EC 2.7.12.2]
  MAPK3 (118704886): mitogen-activated protein kinase 3 [K04371; EC 2.7.11.24]
  MAPK1 (118725266): mitogen-activated protein kinase 1 isoform X1 [K04371; EC 2.7.11.24]
  AKT2 (118702383): RAC-beta serine/threonine-protein kinase [K04456; EC 2.7.11.1]
  AKT1 (118714856): RAC-alpha serine/threonine-protein kinase isoform X1 [K04456; EC 2.7.11.1]
  AKT3 (118727672): RAC-gamma serine/threonine-protein kinase isoform X1 [K04456; EC 2.7.11.1]
  118703292: transforming protein RhoA-like [K04513]
  118715172: transforming protein RhoA-like isoform X1 [K04513]
  RHOA (118715673): transforming protein RhoA [K04513]
  INS (118713982): insulin [K04526]
  INSR (118725880): insulin receptor isoform X1 [K04527; EC 2.7.10.1]
  GRM1 (118705702): metabotropic glutamate receptor 1 [K04603]
  GRM5 (118712915): metabotropic glutamate receptor 5 [K04604]
  GRM2 (118715619): metabotropic glutamate receptor 2 [K04605]
  GRM3 (118714343): metabotropic glutamate receptor 3 [K04606]
  GRM4 (118705793): metabotropic glutamate receptor 4 [K04607]
  GRM6 (118725907): metabotropic glutamate receptor 6 [K04608]
  GRM7 (118715168): metabotropic glutamate receptor 7 [K04609]
  GRM8 (118712325): metabotropic glutamate receptor 8 [K04610]
  118708733: guanine nucleotide-binding protein G(s) subunit alpha [K04632]
  118708738: guanine nucleotide-binding protein G(s) subunit alpha [K04632]
  GNA13 (118726223): guanine nucleotide-binding protein subunit alpha-13 [K04639]
  SPHK1 (118704513): LOW QUALITY PROTEIN: sphingosine kinase 1 [K04718; EC 2.7.1.91]
  SPHK2 (118721086): sphingosine kinase 2 isoform X1 [K04718; EC 2.7.1.91]
  CXCR2 (118709904): C-X-C chemokine receptor type 2 [K05050]
  PDGFRB (118711223): platelet-derived growth factor receptor beta [K05089; EC 2.7.10.1]
  KIT (118706624): mast\/stem cell growth factor receptor Kit isoform X1 [K05091; EC 2.7.10.1]
  AVP (118707641): vasopressin-neurophysin 2-copeptin [K05242]
  PDGFC (118710923): platelet derived growth factor C/D [K05450]
  PDGFD (118712932): platelet derived growth factor C/D [K05450]
  KITLG (118728920): KIT ligand [K05461]
  FYN (118705144): tyrosine-protein kinase Fyn isoform X1 [K05703; EC 2.7.10.2]
  SYK (118708680): tyrosine-protein kinase SYK isoform X1 [K05855; EC 2.7.10.2]
  PLCB3 (118707269): 1-phosphatidylinositol 4,5-bisphosphate phosphodiesterase beta-3 isoform X1 [K05858; EC 3.1.4.11]
  PLCB4 (118707553): 1-phosphatidylinositol 4,5-bisphosphate phosphodiesterase beta-4 isoform X1 [K05858; EC 3.1.4.11]
  PLCB1 (118708478): 1-phosphatidylinositol 4,5-bisphosphate phosphodiesterase beta-1 isoform X1 [K05858; EC 3.1.4.11]
  PLCB2 (118723641): 1-phosphatidylinositol 4,5-bisphosphate phosphodiesterase beta-2 isoform X1 [K05858; EC 3.1.4.11]
  PLCG2 (118720533): 1-phosphatidylinositol 4,5-bisphosphate phosphodiesterase gamma-2 isoform X1 [K05859; EC 3.1.4.11]
  PTK2B (118710950): protein-tyrosine kinase 2-beta isoform X1 [K05871; EC 2.7.10.2]
  SHC1 (118721351): SHC-transforming protein 1 isoform X1 [K06279]
  MTOR (118732041): serine/threonine-protein kinase mTOR isoform X1 [K07203; EC 2.7.11.1]
  TSC1 (118708902): tuberous sclerosis 1 [K07206]
  TSC2 (118702780): tuberous sclerosis 2 [K07207]
  RHEB (118704784): Ras homolog enriched in brain [K07208]
  PTPN11 (118725234): tyrosine-protein phosphatase non-receptor type 11 isoform X1 [K07293; EC 3.1.3.48]
  KRAS (118730853): GTPase KRas isoform X1 [K07827]
  NRAS (118727253): GTPase NRas [K07828]
  RRAS (118712218): Ras-related protein R-Ras [K07829]
  118709729: Ras-related protein R-Ras2 [K07830]
  RRAS2 (118712589): Ras-related protein R-Ras2 [K07830]
  MRAS (118715299): Ras-related protein M-Ras [K07831]
  RALA (118714448): Ras-related protein Ral-A [K07834]
  RALB (118709567): Ras-related protein Ral-B [K07835]
  118718517: Ras-related protein Ral-B [K07835]
  118705104: ADP-ribosylation factor 1-like [K07937]
  118705106: ADP-ribosylation factor 1-like [K07937]
  ARF6 (118718713): ADP-ribosylation factor 6 [K07941]
  FCER1G (118716888): high affinity immunoglobulin epsilon receptor subunit gamma [K07983]
  RAPGEF3 (118729444): Rap guanine nucleotide exchange factor 3 [K08014]
  ADCY1 (118720332): adenylate cyclase type 1 [K08041; EC 4.6.1.1]
  ADCY2 (118703044): adenylate cyclase type 2 isoform X1 [K08042; EC 4.6.1.1]
  ADCY3 (118717241): adenylate cyclase type 3 isoform X1 [K08043; EC 4.6.1.1]
  ADCY4 (118725960): adenylate cyclase type 4 isoform X1 [K08044; EC 4.6.1.1]
  ADCY5 (118722731): adenylate cyclase type 5 [K08045; EC 4.6.1.1]
  ADCY6 (118730217): adenylate cyclase type 6 [K08046; EC 4.6.1.1]
  ADCY7 (118720641): adenylate cyclase type 7 [K08047; EC 4.6.1.1]
  ADCY8 (118718663): adenylate cyclase type 8 isoform X1 [K08048; EC 4.6.1.1]
  ADCY9 (118703343): adenylate cyclase type 9 [K08049; EC 4.6.1.1]
  FCER1A (118721592): high affinity immunoglobulin epsilon receptor subunit alpha [K08089]
  MS4A2 (118713704): high affinity immunoglobulin epsilon receptor subunit beta isoform X1 [K08090]
  GAB2 (118713600): GRB2-associated-binding protein 2 isoform X1 [K08091]
  LPAR5 (118729272): lysophosphatidic acid receptor 5 [K08390]
  RALGDS (118708879): ral guanine nucleotide dissociation stimulator [K08732]
  GAB1 (118710767): GRB2-associated-binding protein 1 isoform X1 [K09593]
  AGT (118718026): angiotensinogen [K09821]
  CXCL8 (118709059): interleukin-8 [K10030]
  AGPAT1 (118705122): 1-acyl-sn-glycerol-3-phosphate acyltransferase alpha [K13509; EC 2.3.1.51]
  AGPAT2 (118707053): 1-acyl-sn-glycerol-3-phosphate acyltransferase beta [K13509; EC 2.3.1.51]
  AGPAT4 (118708851): 1-acyl-sn-glycerol-3-phosphate acyltransferase delta [K13523; EC 2.3.1.51, 2.3.1.-]
  AGPAT3 (118723414): 1-acyl-sn-glycerol-3-phosphate acyltransferase gamma [K13523; EC 2.3.1.51, 2.3.1.-]
  PLA2G4A (118721326): cytosolic phospholipase A2 isoform X1 [K16342; EC 3.1.1.4]
  PLA2G4F (118723092): cytosolic phospholipase A2 zeta isoform X1 [K16342; EC 3.1.1.4]
  PLA2G4D (118723138): cytosolic phospholipase A2 delta [K16342; EC 3.1.1.4]
  PLA2G4E (118723168): cytosolic phospholipase A2 epsilon isoform X1 [K16342; EC 3.1.1.4]
  PLA2G4B (118723173): cytosolic phospholipase A2 beta isoform X1 [K16342; EC 3.1.1.4]
  PDGFB (118730335): platelet-derived growth factor subunit B isoform X1 [K17386]
  SHC2 (118711420): SHC-transforming protein 2 isoform X1 [K17447]
  SHC3 (118708684): SHC-transforming protein 3 [K17448]
  SHC4 (118721624): SHC-transforming protein 4 [K17449]
  CYTH1 (118704525): cytohesin [K18441]
  CYTH3 (118711495): cytohesin [K18441]
  CYTH2 (118715976): cytohesin [K18441]
  CYTH4 (118730173): cytohesin [K18441]
  AGPAT5 (118710618): 1-acyl-sn-glycerol-3-phosphate acyltransferase epsilon isoform X1 [K19007; EC 2.3.1.51]
  PIK3CG (118714415): phosphatidylinositol 4,5-bisphosphate 3-kinase catalytic subunit gamma isoform [K21289; EC 2.7.1.153]
  PIK3R5 (118726894): phosphoinositide 3-kinase regulatory subunit 5 isoform X1 [K21290]
  PIK3R6 (118726895): phosphoinositide 3-kinase regulatory subunit 6 [K21290]
  DNM2 (118731156): dynamin-2 isoform X1 [K23484; EC 3.6.5.5]
